Phosphotransferase system (PTS) - Roseobacter fucihabitans
KEGG pathway rfu02060
Organism: Roseobacter fucihabitans (Prokaryotes > Bacteria > Alphaproteobacteria > Roseobacter)
The steps and any description are KEGG's general ones. This genome's genes are matched to them by orthology.
Class: Environmental Information Processing > Membrane transport

The phosphoenolpyruvate (PEP)-dependent phosphotransferase system (PTS) is a major mechanism used by bacteria for uptake of carbohydrates, particularly hexoses, hexitols, and disaccharides, where the source of energy is from PEP. The PTS consists of two general components, enzyme I (EI) and histidine phosphocarrier protein (HPr), and of membrane-bound sugar specific permeases (enzymes II). Each enzyme II (EII) complex consists of one or two hydrophobic integral membrane domains (domains C and D) and two hydrophilic domains (domains A and B). EII complexes may exist as distinct proteins or as a single multidomain protein. The PTS catalyzes the uptake of carbohydrates and their conversion into their respective phosphoesters during transport. There are four successive phosphoryl transfers in the PTS. Initial autophosphorylation of EI, using PEP as a substrate, is followed by transfer of the phosphoryl group from EI to HPr. EIIA catalyzes the self-phosphoryl transfer from HPr after which the phosphoryl group is transferred to histidine or cysteine residues of EIIB. The sugar is transported through the membrane-bound EIIC and is phosphorylated by the appropriate sugar-specific EIIB.

Interactions and regulation (reference wiring, genes placed by orthology)
  ptsO activates ROLI_004950 [manXa] by phosphorylation.
  ROLI_004950 [manXa] is linked to D-Mannose 6-phosphate (relation type not given).
  D-Mannose is linked to ROLI_004950 [manXa] (relation type not given).
  Nitrogen is linked to ptsN (relation type not given).

Genes
  ptsO (ROLI_004960): (GenBank) Phosphocarrier protein NPr [K02784]
  ROLI_004950: hypothetical protein [K02793; EC 2.7.1.191]
  ptsP (ROLI_025660): (GenBank) Phosphoenolpyruvate-dependent phosphotransferase system [K08484; EC 2.7.3.9]
  ptsN (ROLI_043200): (GenBank) Nitrogen regulatory protein [K02806; EC 2.7.1.-]
